Quorum sensing - Lactobacillus mulieris
KEGG pathway lmul02024
Organism: Lactobacillus mulieris (Prokaryotes > Bacteria > Bacilli > Lactobacillus)
Genes are placed on KEGG's reference pathway by orthology. The organism may not use every step.
Only part of this genome's gene assignments is listed here.
Class: Cellular Processes > Cellular community - prokaryotes

[Genes]
  PUW59_05840: ABC transporter permease [K02034]
  secE (PUW59_07730): preprotein translocase subunit SecE [K03073]
  secG (PUW59_06575): preprotein translocase subunit SecG [K03075]
  secY (PUW59_07930): preprotein translocase subunit SecY [K03076]
  ffh (PUW59_05765): signal recognition particle protein [K03106; EC 3.6.5.4]
  ftsY (PUW59_05815): fused signal recognition particle receptor [K03110]
  yajC (PUW59_01700): preprotein translocase subunit YajC [K03210]
  PUW59_09060: membrane protein insertase YidC [K03217]
  ribD (PUW59_00255): bifunctional diaminohydroxyphosphoribosylaminopyrimidine deaminase\/5-amino-6-(5-phosphoribosylamino)uracil reductase RibD [K11752; EC 3.5.4.26, 1.1.1.193]
